A KEGG organism pathway
Organism: Dyadobacter fanqingshengii (Prokaryotes > Bacteria > Bacteroidota > Dyadobacter)
The steps and any description are KEGG's general ones. This genome's genes are matched to them by orthology.

Reactions
- Trinitrotoluene => 4-Hydroxylamino-2,6-dinitrotoluene. Trinitrotoluene + 2 NADPH + 2 H+ <=> 4-Hydroxylamino-2,6-dinitrotoluene + 2 NADP+ + H2O (R08014, EC 1.-.-.-). Catalysed by N-ethylmaleimide reductase: NFI81_12150.
- Trinitrotoluene => 4-Hydroxylamino-2,6-dinitrotoluene. Trinitrotoluene + 2 NADH + 2 H+ <=> 4-Hydroxylamino-2,6-dinitrotoluene + 2 NAD+ + H2O (R08017, EC 1.-.-.-). Catalysed by N-ethylmaleimide reductase: NFI81_12150.
- Trinitrotoluene => 2-Hydroxylamino-4,6-dinitrotoluene. Trinitrotoluene + 2 NADH + 2 H+ <=> 2-Hydroxylamino-4,6-dinitrotoluene + 2 NAD+ + H2O (R08042, EC 1.-.-.-). Catalysed by N-ethylmaleimide reductase: NFI81_12150.

The pathway described above: Nitrotoluene degradation - Dyadobacter fanqingshengii
KEGG pathway dfq00633
Class: Metabolism > Xenobiotics biodegradation and metabolism
